Pyrimidine metabolism - Moraxella cuniculi
KEGG pathway mcun00240
Organism: Moraxella cuniculi (Prokaryotes > Bacteria > other Gammaproteobacteria > Moraxella)
Genes are placed on KEGG's reference pathway by orthology. The organism may not use every step.
Class: Metabolism > Nucleotide metabolism

Pyrimidine deoxyribonucleotide biosynthesis, UDP => dTTP (module M00938, complete in this genome)
1. UDP => dUDP. dUDP + Thioredoxin disulfide + H2O <=> Thioredoxin + UDP (R02018, EC 1.17.4.1). Catalysed by ribonucleoside-diphosphate reductase alpha chain: nrdA (NCTC10297_01362); ribonucleoside-diphosphate reductase beta chain: nrdB (NCTC10297_01747).
2. dUDP <=> dUTP. ATP + dUDP <=> ADP + dUTP (R02331, EC 2.7.4.6). Catalysed by nucleoside-diphosphate kinase: ndk (NCTC10297_01555).
3. dUTP => dUMP. dUTP + H2O <=> dUMP + Diphosphate (R02100, EC 3.6.1.23). Catalysed by dUTP diphosphatase: dut (NCTC10297_01822).
4. dUMP => dTMP. dUMP + 5,10-Methylenetetrahydrofolate <=> Dihydrofolate + dTMP (R02101, EC 2.1.1.45). Catalysed by thymidylate synthase: thyA (NCTC10297_01982).
5. dTMP => dTDP. ATP + dTMP <=> ADP + dTDP (R02094, EC 2.7.4.9). Catalysed by dTMP kinase: tmk (NCTC10297_00799).
6. dTDP <=> dTTP. ATP + dTDP <=> ADP + dTTP (R02093, EC 2.7.4.6). Catalysed by nucleoside-diphosphate kinase: ndk.

Pyrimidine ribonucleotide biosynthesis, UMP => UDP/UTP,CDP/CTP (module M00052, complete in this genome)
1. UMP <=> UDP. ATP + UMP <=> ADP + UDP (R00158, EC 2.7.4.22). Catalysed by uridylate kinase: pyrH (NCTC10297_01087).
2. UDP <=> UTP. ATP + UDP <=> ADP + UTP (R00156, EC 2.7.4.6). Catalysed by nucleoside-diphosphate kinase: ndk.
3. UTP => CTP. ATP + UTP + Ammonia <=> ADP + Orthophosphate + CTP (R00571, EC 6.3.4.2). Catalysed by CTP synthase: pyrG (NCTC10297_01055). Alternatively: ATP + UTP + L-Glutamine + H2O <=> ADP + Orthophosphate + CTP + L-Glutamate (R00573, EC 6.3.4.2). Catalysed by CTP synthase: pyrG.
4. CTP <=> CDP. ATP + CDP <=> ADP + CTP (R00570, EC 2.7.4.6). Catalysed by nucleoside-diphosphate kinase: ndk.

Deoxyribonucleotide biosynthesis, ADP/GDP/CDP/UDP => dATP/dGTP/dCTP/dUTP (module M00053, complete in this genome)
1. ADP => dADP. dADP + Thioredoxin disulfide + H2O <=> Thioredoxin + ADP (R02017, EC 1.17.4.1). Catalysed by ribonucleoside-diphosphate reductase alpha chain: nrdA; ribonucleoside-diphosphate reductase beta chain: nrdB.
2. dADP => dATP. ATP + dADP <=> ADP + dATP (R01137, EC 2.7.4.6). Catalysed by nucleoside-diphosphate kinase: ndk.
3. New starting compound: GDP => dGDP. dGDP + Thioredoxin disulfide + H2O <=> GDP + Thioredoxin (R02019, EC 1.17.4.1). Catalysed by ribonucleoside-diphosphate reductase alpha chain: nrdA; ribonucleoside-diphosphate reductase beta chain: nrdB.
4. dGDP => dGTP. ATP + dGDP <=> ADP + dGTP (R01857, EC 2.7.4.6). Catalysed by nucleoside-diphosphate kinase: ndk.
5. New starting compound: CDP => dCDP. dCDP + Thioredoxin disulfide + H2O <=> Thioredoxin + CDP (R02024, EC 1.17.4.1). Catalysed by ribonucleoside-diphosphate reductase alpha chain: nrdA; ribonucleoside-diphosphate reductase beta chain: nrdB.
6. dCDP <=> dCTP. ATP + dCDP <=> ADP + dCTP (R02326, EC 2.7.4.6). Catalysed by nucleoside-diphosphate kinase: ndk.
7. New starting compound: UDP => dUDP. Reaction R02018 (nrdA, nrdB), as in step 1 of module M00938.
8. dUDP <=> dUTP. Reaction R02331 (ndk), as in step 2 of module M00938.

De novo pyrimidine biosynthesis, glutamine (+ PRPP) => UMP (module M00051, partly present)
1. L-Glutamine => Carbamoyl phosphate. 2 ATP + L-Glutamine + HCO3- + H2O <=> 2 ADP + Orthophosphate + L-Glutamate + Carbamoyl phosphate (R00575, EC 6.3.5.5). Catalysed by carbamoyl-phosphate synthase large subunit: carB (NCTC10297_01198); carbamoyl-phosphate synthase small subunit: carA (NCTC10297_01197).
2. Carbamoyl phosphate => N-Carbamoyl-L-aspartate. Carbamoyl phosphate + L-Aspartate <=> Orthophosphate + N-Carbamoyl-L-aspartate (R01397, EC 2.1.3.2). Catalysed by aspartate carbamoyltransferase catalytic subunit: pyrB (NCTC10297_00918).
3. N-Carbamoyl-L-aspartate <=> (S)-Dihydroorotate. (S)-Dihydroorotate + H2O <=> N-Carbamoyl-L-aspartate (R01993, EC 3.5.2.3). Catalysed by dihydroorotase: pyrC_1 (NCTC10297_00919), pyrC_2 (NCTC10297_01042).
4. (S)-Dihydroorotate <=> Orotate. (S)-Dihydroorotate + Quinone <=> Orotate + Hydroquinone (R01868, EC 1.3.5.2). Catalysed by dihydroorotate dehydrogenase: pyrD (NCTC10297_01458).
5. Orotate + 5-Phospho-alpha-D-ribose 1-diphosphate <=> Orotidine 5'-phosphate. Orotidine 5'-phosphate + Diphosphate <=> Orotate + 5-Phospho-alpha-D-ribose 1-diphosphate (R01870, EC 2.4.2.10). Catalysed by orotate phosphoribosyltransferase: pyrE (NCTC10297_00839).
6. Orotidine 5'-phosphate => UMP. Orotidine 5'-phosphate <=> UMP + CO2 (R00965, EC 4.1.1.23). Catalysed by orotidine-5'-phosphate decarboxylase: pyrF (NCTC10297_01432).

Further reactions
* 3-Oxopropanoate => 3-Hydroxypropanoate. 3-Hydroxypropanoate + NADP+ <=> 3-Oxopropanoate + NADPH + H+ (R09289, EC 1.1.1.-). Catalysed by 3-hydroxy acid dehydrogenase / malonic semialdehyde reductase: ydfG (NCTC10297_00744).
* Uracil => UMP. UMP + Diphosphate <=> Uracil + 5-Phospho-alpha-D-ribose 1-diphosphate (R00966, EC 2.4.2.9). Catalysed by uracil phosphoribosyltransferase: upp (NCTC10297_00694).
* UMP => Uridine. UMP + H2O <=> Uridine + Orthophosphate (R00963, EC 3.1.3.5). Catalysed by 5'-nucleotidase: NCTC10297_00023.
* dUMP => dUDP. ATP + dUMP <=> ADP + dUDP (R02098, EC 2.7.4.9). Catalysed by dTMP kinase: tmk.
* dUMP => Deoxyuridine. dUMP + H2O <=> Deoxyuridine + Orthophosphate (R02102, EC 3.1.3.5). Catalysed by 5'-nucleotidase: NCTC10297_00023.
* dTMP => Thymidine. dTMP + H2O <=> Thymidine + Orthophosphate (R01569, EC 3.1.3.5). Catalysed by 5'-nucleotidase: NCTC10297_00023.
* dTTP => dTMP. dTTP + H2O <=> dTMP + Diphosphate (R11323, EC 3.6.1.9, 3.6.1.-). Catalysed by nucleoside triphosphate diphosphatase: mazG (NCTC10297_00386); nucleoside triphosphate pyrophosphatase: yhdE (NCTC10297_00178).
* UTP => UMP. UTP + H2O <=> UMP + Diphosphate (R00662, EC 3.6.1.9, 3.6.1.-). Catalysed by nucleoside triphosphate diphosphatase: mazG; nucleoside triphosphate pyrophosphatase: yhdE.
* CTP => CMP. CTP + H2O <=> CMP + Diphosphate (R00515, EC 3.6.1.9, 3.6.1.-). Catalysed by nucleoside triphosphate diphosphatase: mazG; nucleoside triphosphate pyrophosphatase: yhdE.
* CMP => Cytidine. CMP + H2O <=> Cytidine + Orthophosphate (R00511, EC 3.1.3.5). Catalysed by 5'-nucleotidase: NCTC10297_00023.
* CMP <=> CDP. ATP + CMP <=> ADP + CDP (R00512, EC 2.7.4.25). Catalysed by CMP/dCMP kinase: cmk (NCTC10297_01436).
* dCMP => Deoxycytidine. dCMP + H2O <=> Deoxycytidine + Orthophosphate (R01664, EC 3.1.3.5). Catalysed by 5'-nucleotidase: NCTC10297_00023.
* dCMP <=> dCDP. ATP + dCMP <=> ADP + dCDP (R01665, EC 2.7.4.25). Catalysed by CMP/dCMP kinase: cmk.
* 2'-Deoxy-5-hydroxymethylcytidine-5'-diphosphate => 2'-Deoxy-5-hydroxymethylcytidine-5'-triphosphate. 2'-Deoxy-5-hydroxymethylcytidine-5'-diphosphate + ATP <=> 2'-Deoxy-5-hydroxymethylcytidine-5'-triphosphate + ADP (R00139, EC 2.7.4.6). Catalysed by nucleoside-diphosphate kinase: ndk.
* dCTP => dUTP. dCTP + H2O <=> dUTP + Ammonia (R02325, EC 3.5.4.13). Catalysed by dCTP deaminase: dcd (NCTC10297_01810).

Modules complete in this genome
* Pyrimidine ribonucleotide biosynthesis, UMP => UDP/UTP,CDP/CTP (M00052)
* Deoxyribonucleotide biosynthesis, ADP/GDP/CDP/UDP => dATP/dGTP/dCTP/dUTP (M00053)
* Pyrimidine deoxyribonucleotide biosynthesis, UDP => dTTP (M00938)
